One subsystem of EMBL GEMs Anaerovibrio lipolyticus DSM 3074, a genome-scale metabolic model of Anaerovibrio lipolyticus DSM 3074: 23 reactions and 9 genes.
The model file names no subsystems; reactions are grouped by the subsystem or pathway that their identifiers have in BiGG, VMH, KEGG or MetaCyc, so a group may be only a fragment of its pathway.

- H+ [cytosol] + 2 Chloride [periplasm] -> 2 Chloride [cytosol] + H+ [periplasm]. Chloride transport out via proton antiport (2:1) (periplasm), no gene assigned.
- Co2+ [cytosol] + H+ [periplasm] -> H+ [cytosol] + Co2+ [periplasm]. Cobalt (Co+2) transport out via proton antiport (periplasm), encoded by WP_080325254.1.
- Enterochelin [periplasm] + H+ [periplasm] -> H+ [cytosol] + Enterochelin [extracellular space]. Enterochelin transport (secretion periplasm), encoded by WP_080326198.1.
- ATP [cytosol] + H2O [cytosol] + Magnesium [periplasm] -> ADP [cytosol] + H+ [cytosol] + Magnesium [cytosol] + Phosphate [cytosol]. Magnesium (Mg+2) ABC transporter (ubtake, periplasm) (EC 3.6.3.2), encoded by WP_080325714.1.
- Mn2+ [cytosol] + H+ [periplasm] -> H+ [cytosol] + Mn2+ [periplasm]. Manganese (Mn+2) transport out via proton antiport (periplasm), encoded by WP_080325254.1.
- Sodium [cytosol] + H+ [periplasm] -> H+ [cytosol] + Sodium [periplasm]. Sodium transport out via proton antiport (cytoplasm to periplasm), encoded by WP_080326213.1.
- Ammonium [periplasm] <-> Ammonium [cytosol]. Ammonia reversible transport (periplasm), spontaneous (no gene).
- Nickel [cytosol] + H+ [periplasm] -> H+ [cytosol] + Nickel [periplasm]. Nickle (Ni+2) transport out via proton antiport (periplasm), encoded by WP_080325254.1.
- H+ [periplasm] + Nitrite [periplasm] <-> H+ [cytosol] + Nitrite [cytosol]. Nitrite transport in via proton symport, reversible (periplasm), no gene assigned.
- H+ [periplasm] + Phosphate [periplasm] <-> H+ [cytosol] + Phosphate [cytosol]. Phosphate reversible transport via symport (periplasm), encoded by WP_080325288.1.
- ATP [cytosol] + H2O [cytosol] + Salmochelin-S4-Fe-III [periplasm] -> ADP [cytosol] + H+ [cytosol] + Phosphate [cytosol] + Salmochelin-S4-Fe-III [cytosol]. Salmochelin S4 Fe III transport via ABC system periplasm, no gene assigned.
- FADH2 + 2 Salmochelin-S4-Fe-III -> FAD + 2 Fe2+ + 2 H+ + 2 Salmochelin-S4 in the cytosol. Salmochelin S4 Fe III reduction Fe III unloading, no gene assigned.
- Fe2+ [cytosol] + H+ [periplasm] -> H+ [cytosol] + Fe2+ [periplasm]. Iron (Fe+2) transport out via proton antiport (periplasm), encoded by WP_080325254.1.
- ATP [cytosol] + H2O [cytosol] + Fe2+ [periplasm] -> ADP [cytosol] + Fe2+ [cytosol] + H+ [cytosol] + Phosphate [cytosol]. Iron (II) transport via ABC system (periplasm), encoded by WP_039205849.1.
- H+ [periplasm] + Salmochelin-S4 [periplasm] -> H+ [cytosol] + Salmochelin-S4 [extracellular space]. Salmochelin S4 transport secretion periplasm, no gene assigned.
- H+ [periplasm] + Sulfate [periplasm] -> H+ [cytosol] + Sulfate [cytosol]. Sulfate transport in via proton symport (periplasm to cytoplasm), no gene assigned.
- Cadmium [cytosol] + H+ [periplasm] -> H+ [cytosol] + Cadmium [periplasm]. Cadmium (Cd+2) transport out via proton antiport (periplasm), encoded by WP_080325254.1.
- Cadmium [periplasm] -> Cadmium [cytosol]. Cadmium (+2) transport in via permease (no H+), no gene assigned.
- H+ [periplasm] + Potassium [periplasm] -> H+ [cytosol] + Potassium [cytosol]. Potassium transport in via proton symport (periplasm), encoded by WP_039212125.1 or (WP_039212125.1 and WP_039212130.1).
- Potassium [cytosol] + H+ [periplasm] -> H+ [cytosol] + Potassium [periplasm]. Potassium transport out via proton antiport (periplasm), encoded by WP_080326213.1.
- ATP [cytosol] + H2O [cytosol] + Zinc [cytosol] -> ADP [cytosol] + H+ [cytosol] + Phosphate [cytosol] + Zinc [periplasm]. Zinc (Zn+2) ABC transporter, efflux (periplasm) (EC 3.6.3.5), encoded by WP_080325260.1.
- Zinc [periplasm] -> Zinc [cytosol]. Zinc transport in via permease (no H+), no gene assigned.
- Zinc [cytosol] + H+ [periplasm] -> H+ [cytosol] + Zinc [periplasm]. Zinc (Zn+2) transport out via proton antiport (periplasm), encoded by WP_080325254.1.

Genes: WP_080325254.1, WP_039205849.1, WP_080326198.1, WP_039212125.1, WP_039212130.1, WP_080326213.1, WP_080325714.1, WP_080325288.1, WP_080325260.1

Subsystem: Inorganic Ion Transport and Metabolism